Pank2
Organism: Mus musculus (translated from human by orthology)
Evidence: text mining, prediction, high-throughput screens or automatic expansion of pathway diagrams; not curated as such by hand
Identifier: Q7M753
Protein name: Pantothenate kinase 2, mitochondrial

Text-mined or predicted regulation:
1. E2f4 (Transcription factor E2F4) regulates transcription of Pank2 [HTRIdb, PAZAR, DoRothEA confidence D; PMID 17531812]
2. Transcription factors without a cited paper, each regulates transcription of Pank2: Atf2, Cebpz, Gabpa, Irf1, Irf2, Irf3, Maf, Mynn, Nfatc1, Sox6, Sp4, Stat5a [ReMap, DoRothEA confidence D]; Cebpa, Egr1, Ets1, Fos, Hnf4a, Mitf, Znf263 [PAZAR, DoRothEA confidence D]; Ctcf [ARACNe-GTEx, PAZAR, DoRothEA confidence D]; Prdm14 [HOCOMOCO, PAZAR, DoRothEA confidence C]; Tp53 [PAZAR, ReMap, DoRothEA confidence B]; Zfp384 [ARACNe-GTEx, HOCOMOCO, ReMap, DoRothEA confidence B]